# Vitamin B6 metabolism - Campylobacter cuniculorum
KEGG pathway ccun00750
Organism: Campylobacter cuniculorum (Prokaryotes > Bacteria > Campylobacterota > Campylobacter)
Genes are placed on KEGG's reference pathway by orthology. The organism may not use every step.
Class: Metabolism > Metabolism of cofactors and vitamins

[Pyridoxal phosphate biosynthesis, erythrose-4P => pyridoxal-P (module M00124, partly present)]
(1) D-Erythrose 4-phosphate <=> 4-Phospho-D-erythronate. Reaction R01825. No gene is listed for this step.
(2) 4-Phospho-D-erythronate <=> 2-Oxo-3-hydroxy-4-phosphobutanoate. Reaction R04210. No gene is listed for this step.
(3) 2-Oxo-3-hydroxy-4-phosphobutanoate <=> O-Phospho-4-hydroxy-L-threonine. O-Phospho-4-hydroxy-L-threonine + 2-Oxoglutarate <=> 2-Oxo-3-hydroxy-4-phosphobutanoate + L-Glutamate (R05085, EC 2.6.1.52). Catalysed by phosphoserine aminotransferase: serC (CCUN_1692).
(4) O-Phospho-4-hydroxy-L-threonine => 2-Amino-3-oxo-4-phosphonooxybutyrate. O-Phospho-4-hydroxy-L-threonine + NAD+ <=> 2-Amino-3-oxo-4-phosphonooxybutyrate + NADH + H+ (R05681, EC 1.1.1.262). Catalysed by 4-hydroxythreonine-4-phosphate dehydrogenase: pdxA (CCUN_0407).
(5) 2-Amino-3-oxo-4-phosphonooxybutyrate => 3-Amino-2-oxopropyl phosphate. 2-Amino-3-oxo-4-phosphonooxybutyrate <=> 3-Amino-2-oxopropyl phosphate + CO2 (R07406, EC 1.1.1.262). Catalysed by 4-hydroxythreonine-4-phosphate dehydrogenase: pdxA.
(6) 3-Amino-2-oxopropyl phosphate => Pyridoxine phosphate. 3-Amino-2-oxopropyl phosphate + 1-Deoxy-D-xylulose 5-phosphate <=> Pyridoxine phosphate + Orthophosphate + 2 H2O (R05838, EC 2.6.99.2). Catalysed by pyridoxine 5-phosphate synthase: pdxJ (CCUN_0408).
(7) Pyridoxine phosphate => Pyridoxal phosphate. Reaction R00278. No gene is listed for this step.

[Further reactions]
- O-Phospho-4-hydroxy-L-threonine => 4-Hydroxy-L-threonine. O-Phospho-4-hydroxy-L-threonine + H2O <=> 4-Hydroxy-L-threonine + Orthophosphate (R05086, EC 4.2.3.1). Catalysed by threonine synthase: thrC (CCUN_0811).
